Organism: Parvularcula mediterranea. Proteins placed by automatic annotation (unreviewed entries).

Member: thymidylate synthase (EC 2.1.1.45). Genes: thyA (HK107_13000, A0A7Y3W6D6)
  dUMP + (6R)-5,10-methylene-5,6,7,8-tetrahydrofolate = 7,8-dihydrofolate + dTMP [RHEA:12104]

Pathway: dTTP biosynthesis (pyrimidine metabolism) in Parvularcula mediterranea.
